Pyridoxine 5'-phosphate biosynthesis in Adlercreutzia hattorii

Class: Cofactor biosynthesis. Proteins placed by automatic annotation (unreviewed entries).

Sub-pathway: pyridoxine 5'-phosphate from D-erythrose 4-phosphate
Step 3 of 5: phosphoserine transaminase (EC 2.6.1.52). Genes: serC (ADCFC_12870, A0A6F8SKT0)
  O-phospho-L-serine + 2-oxoglutarate = 3-phosphooxypyruvate + L-glutamate [RHEA:14329]
  4-(phosphooxy)-L-threonine + 2-oxoglutarate = (R)-3-hydroxy-2-oxo-4-phosphooxybutanoate + L-glutamate [RHEA:16573]
